FAD biosynthesis in Cellulomonas gilvus ATCC 13127

Class: Cofactor biosynthesis. Proteins placed by automatic annotation (unreviewed entries).

Sub-pathway: FAD from FMN
Step 1 of 1: FAD synthase (EC 2.7.7.2); riboflavin kinase (EC 2.7.1.26). Genes: Celgi_2073 (F7ZZT1)
  FMN + ATP + H(+) = FAD + diphosphate [RHEA:17237]
  riboflavin + ATP = FMN + ADP + H(+) [RHEA:14357]
